MapMan bin: RNA processing > RNA surveillance > non-canonical RNA decapping and decay
Species: Phyllostachys edulis
Database: MapMan bin assignment (PLAZA 5.0)
Identifier: 16.4.3
Parent bin: RNA processing > RNA surveillance
Child terms with annotated genes: RNA processing > RNA surveillance > non-canonical RNA decapping and decay > decapping nuclease (DXO1) (3); RNA processing > RNA surveillance > non-canonical RNA decapping and decay > exoribonuclease (RAT1/XRN2) (2)

RNA processing > RNA surveillance > non-canonical RNA decapping and decay > decapping nuclease (DXO1) (3):
PH02Gene11550 PH02Gene43645 PH02Gene16093

RNA processing > RNA surveillance > non-canonical RNA decapping and decay > exoribonuclease (RAT1/XRN2) (2):
- PH02Gene15027
- PH02Gene27849
